Pathway: Cyanoamino acid metabolism - Achromobacter veterisilvae
KEGG pathway avh00460
Organism: Achromobacter veterisilvae (Prokaryotes > Bacteria > Betaproteobacteria > Achromobacter)
The steps and any description are KEGG's general ones. This genome's genes are matched to them by orthology.
Only part of this genome's gene assignments is listed here.
Class: Metabolism > Metabolism of other amino acids

Reactions:
* L-Asparagine => L-Aspartate. L-Asparagine + H2O <=> L-Aspartate + Ammonia (R00485, EC 3.5.1.1). Catalysed by L-asparaginase / beta-aspartyl-peptidase: WHX56_12280.
* 3-Cyano-L-alanine => gamma-Glutamyl-beta-cyanoalanine. 3-Cyano-L-alanine + L-Glutamate <=> gamma-Glutamyl-beta-cyanoalanine + H2O (R03970, EC 2.3.2.2). Catalysed by gamma-glutamyltranspeptidase / glutathione hydrolase: WHX56_11535.
* 3-Aminopropiononitrile => gamma-Glutamyl-beta-aminopropiononitrile. 3-Aminopropiononitrile + L-Glutamate <=> gamma-Glutamyl-beta-aminopropiononitrile + H2O (R03971, EC 2.3.2.2). Catalysed by gamma-glutamyltranspeptidase / glutathione hydrolase: WHX56_11535.
* Glycine <=> L-Serine. 5,10-Methylenetetrahydrofolate + Glycine + H2O <=> Tetrahydrofolate + L-Serine (R00945, EC 2.1.2.1). Catalysed by glycine hydroxymethyltransferase: glyA (WHX56_08225).
